Pathway: EGFR tyrosine kinase inhibitor resistance - Ovis aries (sheep)
KEGG pathway oas01521
Organism: Ovis aries (sheep) (Eukaryotes > Animals > Mammals > Artiodactyla)
Genes are placed on KEGG's reference pathway by orthology. The organism may not use every step.
Class: Human Diseases > Drug resistance: antineoplastic

EGFR is a tyrosine kinase that participates in the regulation of cellular homeostasis. EGFR also serves as a stimulus for cancer growth. EGFR gene mutations and protein overexpression, both of which activate down- stream pathways, are associated with cancers, especially lung cancer. Several tyrosine kinase inhibitor (TKI) therapies against EGFR are currently administered and are initially effective in cancer patients who have EGFR mutations or aberrant activation of EGFR. However, the development of TKI resistance is common and results in the recurrence of tumors. Studies over the last decade have identified mechanisms that drive resistance to EGFR TKI treatment. Most outstanding mechanisms are: the secondary EGFR mutation (T790M), activation of alternative pathways (c-Met, HGF, AXL), aberrance of the downstream pathways (K-RAS mutations, loss of PTEN), impairment of the EGFR-TKIs-mediated apoptosis pathway (BCL2-like 11/BIM deletion polymorphism), histologic transformation, etc.

Interactions and regulation (reference wiring, genes placed by orthology)
- TGFA activates EGFR, the complex of ERBB2 + EGFR and the complex of EGFR + ERBB3.
- The complex of ERBB2 + EGFR activates JAK1/JAK2, SRC, GAB1, PLCG1/PLCG2 and SHC1 group (SHC1, SHC2, SHC3, SHC4).
- SRC activates STAT3 by phosphorylation.
- JAK1/JAK2 activates STAT3 by phosphorylation.
- STAT3 binds STAT3.
- GAB1 activates PIK3CB group (PIK3CB, PIK3CA, PIK3CD, PIK3R2, PIK3R1, PIK3R3).
- PIK3CB group activates Phosphatidylinositol-3,4,5-trisphosphate.
- Phosphatidylinositol-3,4,5-trisphosphate activates AKT1/AKT3/AKT2.
- AKT1/AKT3/AKT2 activates MTOR by phosphorylation.
- AKT1/AKT3/AKT2 inhibits BAD, GSK3B and FOXO3 by phosphorylation.
- FOXO3 induces expression of BCL2L11.
- MTOR activates RPS6KB1/RPS6KB2 by phosphorylation.
- MTOR inhibits EIF4EBP1 by phosphorylation.
- RPS6KB1/RPS6KB2 activates RPS6 group (RPS6, 101105666 [RP-S6e], 101116863 [RP-S6e], 105602663 [RP-S6e], 106991797 [RP-S6e], 114116599 [RP-S6e], 114118688 [RP-S6e], 121819715 [RP-S6e]).
- EIF4EBP1 inhibits EIF4E2/EIF4E1B/EIF4E.
- SHC1 group activates GRB2/114110058 [GRB2].
- GRB2/114110058 [GRB2] activates SOS2/SOS1.
- SOS2/SOS1 activates HRAS group (HRAS, KRAS, NRAS, 114114919 [HRAS]).
- HRAS group activates BRAF/RAF1/ARAF.
- BRAF/RAF1/ARAF activates MAP2K1/MAP2K2 by phosphorylation.
- MAP2K1/MAP2K2 activates MAPK1/MAPK3 by phosphorylation.
- MAPK1/MAPK3 inhibits BCL2L11 by phosphorylation.
- BCL2L11 activates BAX.
- BCL2L11 inhibits BCL2L1/101106158 [BCL2L1]/105610887 [BCL2L1] and BCL2.
- BCL2L1/101106158 [BCL2L1]/105610887 [BCL2L1] inhibits BAX.
- BCL2 inhibits BAX.
- PLCG1/PLCG2 activates Diacylglycerol.
- Diacylglycerol activates PRKCA/PRKCB/PRKCG.
- PRKCA/PRKCB/PRKCG indirectly activates BRAF/RAF1/ARAF.
- EGFR activates JAK1/JAK2, SRC, GAB1, PLCG1/PLCG2 and SHC1 group.
- The complex of EGFR + ERBB3 activates JAK1/JAK2, SRC, GAB1, PLCG1/PLCG2 and SHC1 group.
- Gefitinib (JP19/USAN/INN) inhibits EGFR (this link is lost in the disease state).
- Erlotinib (INN) inhibits EGFR (this link is lost in the disease state).
- NRG1/NRG2 activates the complex of EGFR + ERBB3 and the complex of ERBB3 + ERBB2.
- The complex of ERBB3 + ERBB2 activates JAK1/JAK2, SRC, GAB1, PLCG1/PLCG2 and SHC1 group.
- PTEN inhibits Phosphatidylinositol-3,4,5-trisphosphate (this link is lost in the disease state).
- HGF activates the complex of MET + ERBB3 and MET.
- MET activates ERBB3 by phosphorylation.
- MET activates JAK1/JAK2, SRC, GAB1, PLCG1/PLCG2 and SHC1 group.
- The complex of MET + ERBB3 activates JAK1/JAK2, SRC, GAB1, PLCG1/PLCG2 and SHC1 group.
- IGF1 activates IGF1R.
- IGF1R activates JAK1/JAK2, SRC, GAB1, PLCG1/PLCG2 and SHC1 group.
- VEGFA activates KDR.
- KDR activates JAK1/JAK2, SRC, GAB1, PLCG1/PLCG2 and SHC1 group.
- PDGFA group (PDGFA, PDGFB, PDGFC, PDGFD) activates PDGFRA/PDGFRB.
- PDGFRA/PDGFRB activates JAK1/JAK2, SRC, GAB1, PLCG1/PLCG2 and SHC1 group.
- NF1 inhibits HRAS group (this link is lost in the disease state).
- FGF2 activates FGFR2/FGFR3.
- FGFR2/FGFR3 activates JAK1/JAK2, SRC, GAB1, PLCG1/PLCG2 and SHC1 group.
- GAS6 activates AXL.
- AXL activates JAK1/JAK2, SRC, GAB1, PLCG1/PLCG2 and SHC1 group.
- IL6 activates IL6R.
- IL6R activates JAK1/JAK2, SRC, GAB1, PLCG1/PLCG2 and SHC1 group.

Genes
- PIK3CB (101109759): phosphatidylinositol 4,5-bisphosphate 3-kinase catalytic subunit beta isoform [K00922; EC 2.7.1.153]
- PIK3CA (101110015): phosphatidylinositol 4,5-bisphosphate 3-kinase catalytic subunit alpha isoform [K00922; EC 2.7.1.153]
- PIK3CD (101117348): phosphatidylinositol 4,5-bisphosphate 3-kinase catalytic subunit delta isoform isoform X3 [K00922; EC 2.7.1.153]
- PTEN (101119351): phosphatidylinositol 3,4,5-trisphosphate 3-phosphatase and dual-specificity protein phosphatase PTEN isoform X2 [K01110; EC 3.1.3.16, 3.1.3.48, 3.1.3.67]
- PLCG1 (101103341): 1-phosphatidylinositol 4,5-bisphosphate phosphodiesterase gamma-1 isoform X1 [K01116; EC 3.1.4.11]
- BAD (780444): bcl2-associated agonist of cell death [K02158]
- BAX (443059): apoptosis regulator BAX isoform X1 [K02159]
- BCL2 (101119602): apoptosis regulator Bcl-2 isoform X1 [K02161]
- PIK3R2 (101111546): phosphatidylinositol 3-kinase regulatory subunit beta isoform X2 [K02649]
- PIK3R1 (101121455): phosphatidylinositol 3-kinase regulatory subunit alpha isoform X3 [K02649]
- PIK3R3 (101123247): phosphatidylinositol 3-kinase regulatory subunit gamma isoform X1 [K02649]
- PRKCA (101110074): protein kinase C alpha type isoform X1 [K02677; EC 2.7.11.13]
- HRAS (101104357): GTPase HRas isoform X1 [K02833]
- 114114919: GTPase HRas-like [K02833]
- RPS6 (100037665): small ribosomal subunit protein eS6 [K02991]
- 101105666: small subunit ribosomal protein S6e [K02991]
- 101116863: small subunit ribosomal protein S6e [K02991]
- 105602663: small subunit ribosomal protein S6e [K02991]
- 106991797: small subunit ribosomal protein S6e [K02991]
- 114116599: small subunit ribosomal protein S6e [K02991]
- 114118688: small subunit ribosomal protein S6e [K02991]
- 121819715: small subunit ribosomal protein S6e [K02991]
- GSK3B (100169938): glycogen synthase kinase-3 beta [K03083; EC 2.7.11.26]
- SOS2 (101102732): son of sevenless homolog 2 isoform X1 [K03099]
- SOS1 (101118865): son of sevenless homolog 1 isoform X2 [K03099]
- EIF4E2 (101103218): eukaryotic translation initiation factor 4E type 2 isoform X2 [K03259]
- EIF4E1B (101106260): eukaryotic translation initiation factor 4E type 1B [K03259]
- EIF4E (101112730): eukaryotic translation initiation factor 4E [K03259]
- PDGFA (114110564): platelet-derived growth factor subunit A isoform X2 [K04359]
- EGFR (780479): epidermal growth factor receptor isoform X1 [K04361; EC 2.7.10.1]
- PDGFRA (101106012): platelet-derived growth factor receptor alpha [K04363; EC 2.7.10.1]
- GRB2 (101109893): growth factor receptor-bound protein 2 isoform X5 [K04364]
- 114110058: growth factor receptor-bound protein 2 [K04364]
- BRAF (101107438): serine/threonine-protein kinase B-raf isoform X3 [K04365; EC 2.7.11.1]
- RAF1 (101103190): RAF proto-oncogene serine/threonine-protein kinase [K04366; EC 2.7.11.1]
- MAP2K1 (101123635): dual specificity mitogen-activated protein kinase kinase 1 isoform X2 [K04368; EC 2.7.12.2]
- MAP2K2 (101113846): dual specificity mitogen-activated protein kinase kinase 2 isoform X1 [K04369; EC 2.7.12.2]
- MAPK1 (101115485): mitogen-activated protein kinase 1 isoform X2 [K04371; EC 2.7.11.24]
- MAPK3 (101123008): mitogen-activated protein kinase 3 [K04371; EC 2.7.11.24]
- JAK2 (101113909): tyrosine-protein kinase JAK2 [K04447; EC 2.7.10.2]
- AKT1 (100294652): RAC-alpha serine/threonine-protein kinase [K04456; EC 2.7.11.1]
- AKT3 (101118462): RAC-gamma serine/threonine-protein kinase isoform X2 [K04456; EC 2.7.11.1]
- AKT2 (101119242): RAC-beta serine/threonine-protein kinase [K04456; EC 2.7.11.1]
- 101106158: bcl-2-like protein 1 [K04570]
- 105610887: LOW QUALITY PROTEIN: bcl-2-like protein 1 [K04570]
- BCL2L1 (443061): bcl-2-like protein 1 [K04570]
- RPS6KB1 (101107371): ribosomal protein S6 kinase beta-1 isoform X1 [K04688; EC 2.7.11.1]
- RPS6KB2 (101109574): ribosomal protein S6 kinase beta-2 [K04688; EC 2.7.11.1]
- STAT3 (100294659): signal transducer and activator of transcription 3 isoform X10 [K04692]
- IL6R (101103369): interleukin-6 receptor subunit alpha isoform X1 [K05055]
- ERBB2 (780519): receptor tyrosine-protein kinase erbB-2 isoform X2 [K05083; EC 2.7.10.1]
- ERBB3 (101103889): receptor tyrosine-protein kinase erbB-3 [K05084; EC 2.7.10.1]
- IGF1R (443515): insulin-like growth factor 1 receptor [K05087; EC 2.7.10.1]
- PDGFRB (101122783): platelet-derived growth factor receptor beta isoform X1 [K05089; EC 2.7.10.1]
- FGFR2 (443548): fibroblast growth factor receptor 2 isoform X3 [K05093; EC 2.7.10.1]
- FGFR3 (554324): fibroblast growth factor receptor 3 isoform X1 [K05094; EC 2.7.10.1]
- KDR (443087): vascular endothelial growth factor receptor 2 precursor [K05098; EC 2.7.10.1]
- MET (443076): hepatocyte growth factor receptor precursor [K05099; EC 2.7.10.1]
- AXL (101102750): tyrosine-protein kinase receptor UFO isoform X1 [K05115; EC 2.7.10.1]
- IL6 (443406): interleukin-6 precursor [K05405]
- VEGFA (443103): vascular endothelial growth factor A precursor [K05448]
- PDGFC (101112600): platelet-derived growth factor C isoform X4 [K05450]
- PDGFD (101117784): platelet-derived growth factor D isoform X3 [K05450]
- NRG1 (678677): pro-neuregulin-1, membrane-bound isoform isoform X4 [K05455]
- NRG2 (101121348): pro-neuregulin-2, membrane-bound isoform isoform X1 [K05456]
- IGF1 (443318): insulin-like growth factor I precursor [K05459]
- HGF (443075): hepatocyte growth factor isoform X1 [K05460]
- GAS6 (101120928): growth arrest-specific protein 6 [K05464]
- SRC (101103084): proto-oncogene tyrosine-protein kinase Src isoform X1 [K05704; EC 2.7.10.2]
- PLCG2 (101122126): 1-phosphatidylinositol 4,5-bisphosphate phosphodiesterase gamma-2 isoform X1 [K05859; EC 3.1.4.11]
- SHC1 (101113548): SHC-transforming protein 1 isoform X1 [K06279]
- MTOR (100271659): serine/threonine-protein kinase mTOR [K07203; EC 2.7.11.1]
- EIF4EBP1 (101111426): eukaryotic translation initiation factor 4E-binding protein 1 isoform X6 [K07205]
- KRAS (101114005): GTPase KRas isoform X1 [K07827]
- NRAS (101102438): GTPase NRas [K07828]
- NF1 (101117432): neurofibromin isoform X1 [K08052]
- TGFA (101106508): protransforming growth factor alpha isoform X2 [K08774]
- ARAF (100305131): serine/threonine-protein kinase A-Raf [K08845; EC 2.7.11.1]
- FOXO3 (100913151): forkhead box protein O3 [K09408]
- GAB1 (101112165): GRB2-associated-binding protein 1 isoform X4 [K09593]
- JAK1 (101110716): tyrosine-protein kinase JAK1 [K11217; EC 2.7.10.2]
- BCL2L11 (100505402): bcl-2-like protein 11 isoform X1 [K16341]
- PDGFB (443545): platelet-derived growth factor subunit B precursor [K17386]
- SHC2 (101113847): SHC-transforming protein 2 [K17447]
- SHC3 (101107936): SHC-transforming protein 3 [K17448]
- SHC4 (101110241): SHC-transforming protein 4 isoform X1 [K17449]
- FGF2 (443306): fibroblast growth factor 2 precursor [K18497]
- PRKCB (101118410): protein kinase C beta type isoform X1 [K19662; EC 2.7.11.13]
- PRKCG (101116423): protein kinase C gamma type [K19663; EC 2.7.11.13]
